EMBL GEMs Desulfocarbo indianensis SCBM: Oxidative Phosphorylation
Organism: Desulfocarbo indianensis SCBM
6 reactions and 9 genes.
The model file names no subsystems; reactions are grouped by the subsystem or pathway that their identifiers have in BiGG, VMH, KEGG or MetaCyc, so a group may be only a fragment of its pathway.

1. L-Lactate dehydrogenase (ubiquinone), EC 1.1.2.3
   L-Lactate + Ubiquinone-8 -> Pyruvate + Ubiquinol-8  (cytosol)
   Genes: WP_053111416.1 and WP_053111523.1 and WP_082205028.1

2. L-Lactate dehydrogenase (menaquinone), EC 1.1.2.3
   L-Lactate + Menaquinone 8 -> Menaquinol 8 + Pyruvate  (cytosol)
   Genes: WP_053111416.1 and WP_053111523.1 and WP_082205028.1

3. NADH dehydrogenase (menaquinone-8 & 0 protons)
   H+ + Menaquinone 8 + NADH -> Menaquinol 8 + NAD+  (cytosol)
   Genes: WP_049675499.1

4. NADPH Quinone Reductase (Menaquinone-8)
   H+ + Menaquinone 8 + NADPH -> Menaquinol 8 + NADP+  (cytosol)
   Genes: WP_049675499.1 or (WP_049673748.1 and WP_082205649.1)

5. Nitrite Reductase (NADH), EC 1.7.1.4
   5 H+ + 3 NADH + Nitrite -> 2 H2O + 3 NAD+ + Ammonium  (cytosol)
   Genes: WP_049675185.1

6. Thioredoxin reductase (NADPH), EC 1.8.1.9
   H+ + NADPH + Oxidized thioredoxin -> NADP+ + Reduced thioredoxin  (cytosol)
   Genes: WP_049674389.1 or WP_049674618.1